A KEGG organism pathway
Organism: Sphingomonas lutea (Prokaryotes > Bacteria > Alphaproteobacteria > Sphingomonas)
Derived from the reference map by orthology, which does not show that the pathway is active here.
Only part of this genome's gene assignments is listed here.

Genes
* ligD (H9L13_04010): DNA ligase D [K01971; EC 6.5.1.1]
* H9L13_04005: Ku protein [K10979]

The pathway described above: Non-homologous end-joining - Sphingomonas lutea
KEGG pathway slut03450
Class: Genetic Information Processing > Replication and repair
